Isoprenoid biosynthesis in Halohasta litchfieldiae tADL

Genome GCF_002788215.1 (Euryarchaeota); 9 of 18 orthologous groups present.

- GlpA, Glycerol-3-phosphate dehydrogenase (COG0578; EC 1.1.5.3): HALTADL_RS10960 (WP_089672955.1, 422 aa), HALTADL_RS10980 (WP_089672949.1, 580 aa), HALTADL_RS13005 (WP_089673024.1, 566 aa)
- DAK1, Dihydroxyacetone kinase (COG2376; EC 2.7.1.29;EC 2.7.1.121): HALTADL_RS11035 (WP_089673683.1, 239 aa), HALTADL_RS11040 (WP_089673684.1, 331 aa)
- GldA, Glycerol dehydrogenase (COG0371; EC 1.1.1.6): HALTADL_RS04660 (WP_089671629.1, 351 aa), HALTADL_RS11800 (WP_089673717.1, 364 aa)
- PksG, 3-hydroxy-3-methylglutaryl CoA synthase (COG3425; EC 2.3.3.10): HALTADL_RS03655 (WP_089672753.1, 446 aa)
- HMG1, Hydroxymethylglutaryl-CoA reductase (COG1257; EC 1.1.1.34): HALTADL_RS02375 (WP_089673581.1, 421 aa)
- ERG12, Mevalonate kinase (COG1577; EC 2.7.1.36): HALTADL_RS00385 (WP_089671466.1, 338 aa)
- MVD1, Mevalonate pyrophosphate decarboxylase (COG3407; EC 4.1.1.33): HALTADL_RS14860 (WP_177171894.1, 325 aa)
- Idi, Isopentenyldiphosphate isomerase (COG1443; EC 5.3.3.2): HALTADL_RS04080 (WP_089671744.1, 188 aa)
- IspA, Geranylgeranyl pyrophosphate synthase (COG0142; EC 2.5.1.10): HALTADL_RS10250 (WP_089671877.1, 280 aa), HALTADL_RS14590 (WP_089670909.1, 348 aa)
Not found in this genome: GpsA (COG0240), ERG8 (COG3890), LldD (COG1304), Dxr (COG0743), IspD (COG1211), IspE (COG1947), IspF (COG0245), IspG (COG0821), IspH (COG0761)
